Biotin biosynthesis in Sistotremastrum suecicum HHB10207 ss-3

Class: Cofactor biosynthesis. Proteins placed by automatic annotation (unreviewed entries).

Other members. Genes: SISSUDRAFT_1044729 (A0A166EZJ4)
